Fatty Acid Metabolism in Rickettsia asembonensis NMRCii
Subsystem of EMBL GEMs Rickettsia asembonensis NMRCii, a genome-scale metabolic model of Rickettsia asembonensis NMRCii. It holds 5 reactions and 1 gene.
The model file names no subsystems; reactions are grouped by the subsystem or pathway that their identifiers have in BiGG, VMH, KEGG or MetaCyc, so a group may be only a fragment of its pathway.

1. Palmitoyl CoA desaturase  n C160CoA   n C161CoA, EC 1.14.19.1
   H+ + NADPH + O2 + Palmitoyl-CoA (n-C16:0CoA) => 2 H2O + Hexadecenoyl-CoA (n-C16:1CoA) + NADP+  (cytosol)
   Genes: WP_041078797.1

2. FAO10
   ATP + 9 CoA + 7 FAD + 8 H2O + 8 NAD+ + Octadecenoate (n-C18:1) => 9 Acetyl-CoA + AMP + 7 FADH2 + 8 H+ + 8 NADH + Diphosphate  (cytosol)

3. PLIPA1E160, EC 3.1.1.32
   H2O + Phosphatidylethanolamine (dihexadecanoyl, n-C16:0) => 2-Acyl-sn-glycero-3-phosphoethanolamine (n-C16:0) + H+ + Hexadecanoate (n-C16:0)  (cytosol)

4. PLIPA1E180, EC 3.1.1.32
   H2O + Phosphatidylethanolamine (dioctadecanoyl, n-C18:0) => 2-Acyl-sn-glycero-3-phosphoethanolamine (n-C18:0) + H+ + Octadecanoate (n-C18:0)  (cytosol)

5. Fatty acid oxidation (octadecanoate)
   ATP + 9 CoA + 8 FAD + 8 H2O + 8 NAD+ + Octadecanoate (n-C18:0) => 9 Acetyl-CoA + AMP + 8 FADH2 + 8 H+ + 8 NADH + Diphosphate  (cytosol)